One subsystem of EMBL GEMs Tenuibacillus multivorans CGMCC 1 3442, a genome-scale metabolic model of Tenuibacillus multivorans CGMCC 1 3442: 38 reactions and 24 genes.
The model file names no subsystems; reactions are grouped by the subsystem or pathway that their identifiers have in BiGG, VMH, KEGG or MetaCyc, so a group may be only a fragment of its pathway.

1. 4 aminobutyrate reversible transport in via proton symport
   4-Aminobutanoate [extracellular space] + H+ [extracellular space] <-> 4-Aminobutanoate [cytosol] + H+ [cytosol]
   Genes: WP_093855184.1

2. Acetoacetate transport via proton symport
   Acetoacetate [extracellular space] + H+ [extracellular space] <-> Acetoacetate [cytosol] + H+ [cytosol]
   Genes: WP_093857017.1

3. Acetaldehyde reversible transport
   Acetaldehyde [extracellular space] <-> Acetaldehyde [cytosol]
   Genes: none (spontaneous)

4. L alanine reversible transport via proton symport
   L-Alanine [extracellular space] + H+ [extracellular space] <-> L-Alanine [cytosol] + H+ [cytosol]
   Genes: WP_093855184.1

5. Butyrate transport via proton symport, reversible
   Butyrate (n-C4:0) [extracellular space] + H+ [extracellular space] <-> Butyrate (n-C4:0) [cytosol] + H+ [cytosol]
   Genes: WP_093857017.1

6. Benzoate transport (diffusion)
   Benzoate [extracellular space] <-> Benzoate [cytosol]
   Genes: none (spontaneous)

7. Lysine/Cadaverine antiporter
   1,5-Diaminopentane [cytosol] + H+ [extracellular space] + L-Lysine [extracellular space] -> H+ [cytosol] + L-Lysine [cytosol] + 1,5-Diaminopentane [extracellular space]

8. Choline transport via proton symport
   Choline [extracellular space] + H+ [extracellular space] <-> Choline [cytosol] + H+ [cytosol]
   Genes: WP_093855849.1

9. CO2 transporter via diffusion
   CO2 [extracellular space] <-> CO2 [cytosol]
   Genes: none (spontaneous)

10. Cytidine transport in via sodium symport
   Cytidine [extracellular space] + Sodium [extracellular space] -> Cytidine [cytosol] + Sodium [cytosol]
   Genes: WP_093857674.1

11. Deoxyadenosine transport in via proton symport
   Deoxyadenosine [extracellular space] + H+ [extracellular space] -> Deoxyadenosine [cytosol] + H+ [cytosol]
   Genes: WP_093857674.1

12. Deoxycytidine transport in via proton symport
   Deoxycytidine [extracellular space] + H+ [extracellular space] -> Deoxycytidine [cytosol] + H+ [cytosol]
   Genes: WP_093857674.1

13. D lactate transport via proton symport
   H+ [extracellular space] + D-Lactate [extracellular space] <-> H+ [cytosol] + D-Lactate [cytosol]

14. Deoxyribose transport via ABC system
   ATP [cytosol] + H2O [cytosol] + Deoxyribose [extracellular space] -> ADP [cytosol] + H+ [cytosol] + Phosphate [cytosol] + Deoxyribose [cytosol]

15. Deoxyuridine transport in via proton symport
   Deoxyuridine [extracellular space] + H+ [extracellular space] -> Deoxyuridine [cytosol] + H+ [cytosol]
   Genes: WP_093857674.1

16. Ethanolamine transport via diffusion  extracellular
   Ethanolamine [extracellular space] <-> Ethanolamine [cytosol]

17. Glyceraldehyde facilitated diffusion
   D-Glyceraldehyde [extracellular space] <-> D-Glyceraldehyde [cytosol]

18. Glycine reversible transport via proton symport
   Glycine [extracellular space] + H+ [extracellular space] <-> Glycine [cytosol] + H+ [cytosol]
   Genes: WP_093855184.1

19. Guanine reversible transport via proton symport
   Guanine [extracellular space] + H+ [extracellular space] -> Guanine [cytosol] + H+ [cytosol]
   Genes: WP_093855435.1 or WP_093857461.1

20. H2O transport via diffusion
   H2O [extracellular space] <-> H2O [cytosol]
   Genes: none (spontaneous)

21. H2St
   Hydrogen sulfide [extracellular space] <-> Hydrogen sulfide [cytosol]
   Genes: none (spontaneous)

22. Hypoxanthine reversible transport via proton symport
   H+ [extracellular space] + Hypoxanthine [extracellular space] -> H+ [cytosol] + Hypoxanthine [cytosol]
   Genes: WP_093855435.1 or WP_093857461.1

23. Potassium reversible transport  via proton symport
   H+ [extracellular space] + Potassium [extracellular space] -> H+ [cytosol] + Potassium [cytosol]
   Genes: WP_093855822.1 or (WP_093855822.1 and WP_093855845.1)

24. Sodium proton antiporter  HNA is 11
   Sodium [cytosol] + H+ [extracellular space] -> H+ [cytosol] + Sodium [extracellular space]
   Genes: WP_093856161.1 or WP_093856162.1 or WP_093856163.1 or WP_093856164.1 or WP_093856165.1 or WP_093856166.1 or WP_093856469.1 or WP_093856957.1 or WP_093857985.1

25. Sodium proton antiporter (H:NA is 1.5)
   2 Sodium [cytosol] + 3 H+ [extracellular space] -> 3 H+ [cytosol] + 2 Sodium [extracellular space]
   Genes: WP_093857955.1

26. Ammonia reversible transport
   Ammonium [extracellular space] <-> Ammonium [cytosol]
   Genes: WP_093855410.1 (can also be spontaneous)

27. O2 transport  diffusion
   O2 [extracellular space] <-> O2 [cytosol]
   Genes: none (spontaneous)

28. Orntithine reversible transport in via proton symport
   H+ [extracellular space] + Ornithine [extracellular space] -> H+ [cytosol] + Ornithine [cytosol]

29. Pantothenate sodium symporter
   Sodium [extracellular space] + (R)-Pantothenate [extracellular space] <-> Sodium [cytosol] + (R)-Pantothenate [cytosol]
   Genes: WP_093857273.1

30. L proline reversible transport via proton symport
   H+ [extracellular space] + L-Proline [extracellular space] <-> H+ [cytosol] + L-Proline [cytosol]
   Genes: WP_093855184.1 or WP_093856418.1 or WP_093856430.1

31. Na+/Proline-L symporter
   Sodium [extracellular space] + L-Proline [extracellular space] -> Sodium [cytosol] + L-Proline [cytosol]
   Genes: WP_093856418.1 or WP_093856430.1

32. Putrescine transport in via proton symport, reversible
   H+ [extracellular space] + Putrescine [extracellular space] -> H+ [cytosol] + Putrescine [cytosol]

33. Spermidine transport out via proton antiport
   Spermidine [cytosol] + H+ [extracellular space] -> H+ [cytosol] + Spermidine [extracellular space]
   Genes: WP_093857217.1

34. Succinate transport via proton symport
   H+ [extracellular space] + Succinate [extracellular space] <-> H+ [cytosol] + Succinate [cytosol]
   Genes: WP_093857241.1

35. Thymidine transport in via sodium symport
   Sodium [extracellular space] + Thymidine [extracellular space] -> Sodium [cytosol] + Thymidine [cytosol]
   Genes: WP_093857674.1

36. Urea transport via facilitate diffusion
   Urea [extracellular space] <-> Urea [cytosol]

37. Uridine transport in via proton symport
   H+ [extracellular space] + Uridine [extracellular space] -> H+ [cytosol] + Uridine [cytosol]
   Genes: WP_093857674.1

38. Uridine transport in via sodium symport
   Sodium [extracellular space] + Uridine [extracellular space] -> Sodium [cytosol] + Uridine [cytosol]
   Genes: WP_093857674.1

Genes: WP_093855184.1, WP_093857017.1, WP_093855849.1, WP_093857674.1, WP_093855435.1, WP_093857461.1, WP_093855822.1, WP_093855845.1, WP_093856161.1, WP_093856162.1, WP_093856163.1, WP_093856164.1, WP_093856165.1, WP_093856166.1, WP_093856469.1, WP_093856957.1, WP_093857985.1, WP_093857955.1, WP_093855410.1, WP_093857273.1, WP_093856418.1, WP_093856430.1, WP_093857217.1, WP_093857241.1

Subsystem: Transport, extracellular